Organism: Pleurocapsa PCC 7327, genome GCF_000317025.1 (Cyanobacteriota); 9 of 12 orthologous groups of one pathway present.

- MenF, Isochorismate synthase (COG1169; EC 5.4.4.2): PLE7327_RS00675 (WP_015141930.1, 479 aa)
- MenD, 2-succinyl-5-enolpyruvyl-6-hydroxy-3-cyclohexene-1-carboxylate synthase (COG1165; EC 2.2.1.9): PLE7327_RS17640 (WP_015145158.1, 581 aa)
- MenH, 2-succinyl-6-hydroxy-2,4-cyclohexadiene-1-carboxylate synthase (COG0596; EC 4.2.99.20): PLE7327_RS00365 (WP_015141870.1, 289 aa), PLE7327_RS02290 (WP_015142246.1, 298 aa), PLE7327_RS03790 (WP_015142537.1, 282 aa), PLE7327_RS05325 (WP_015142838.1, 316 aa), PLE7327_RS06060 (WP_015142977.1, 291 aa), PLE7327_RS07870 (WP_015143321.1, 325 aa), PLE7327_RS07935 (WP_015143335.1, 282 aa), PLE7327_RS10985 (WP_015143901.1, 243 aa), PLE7327_RS12790 (WP_015144248.1, 306 aa), PLE7327_RS12990 (WP_015144287.1, 291 aa), PLE7327_RS14585 (WP_015144577.1, 302 aa), PLE7327_RS14965 (WP_015144652.1, 273 aa), PLE7327_RS15770 (WP_015144799.1, 300 aa), PLE7327_RS16215 (WP_015144885.1, 296 aa), PLE7327_RS17765 (WP_015145180.1, 249 aa), PLE7327_RS18715 (WP_015145342.1, 2842 aa), PLE7327_RS18770 (WP_015145352.1, 290 aa), PLE7327_RS19720 (WP_015145535.1, 300 aa), PLE7327_RS20105 (WP_015145610.1, 282 aa), PLE7327_RS20675 (WP_015145713.1, 290 aa), PLE7327_RS21390 (WP_015145849.1, 296 aa)
- MenE/FadK, O-succinylbenzoic acid-CoA ligase (COG0318; EC 6.2.1.26): PLE7327_RS01260 (WP_015142042.1, 613 aa), PLE7327_RS01390 (WP_015142068.1, 594 aa), PLE7327_RS01695 (WP_041392626.1, 512 aa), PLE7327_RS08415 (WP_015143417.1, 604 aa), PLE7327_RS09680 (WP_015143660.1, 466 aa), PLE7327_RS14880 (WP_015144634.1, 2921 aa), PLE7327_RS15880 (WP_015144822.1, 633 aa), PLE7327_RS18715 (WP_015145342.1, 2842 aa), PLE7327_RS19845 (WP_015145556.1, 586 aa)
- MenB, 1,4-dihydroxy-2-naphthoyl-CoA synthase (COG0447; EC 4.1.3.36): PLE7327_RS02135 (WP_015142217.1, 277 aa)
- FadM, 1,4-dihydroxy-2-naphthoyl-CoA hydrolase (COG0824; EC 3.1.2.28): PLE7327_RS03125 (WP_015142408.1, 142 aa), PLE7327_RS16025 (WP_015144849.1, 162 aa)
- MenA, 1,4-dihydroxy-2-naphthoate polyprenyltransferase (COG1575; EC 2.5.1.74): PLE7327_RS00670 (WP_015141929.1, 303 aa)
- Add, 6-amino-6-deoxyfutalosine deaminase (COG1816; EC 3.5.4.40): PLE7327_RS08700 (WP_015143475.1, 350 aa)
- MtnN, Futalosine hydrolase (COG0775; EC 3.2.2.26): PLE7327_RS07150 (WP_015143183.1, 245 aa)
Not found in this genome: MenC (COG1441), MqnA (COG1427), MqnD (COG2107)

Pathway or system: Menaquinone biosynthesis.
